Tetrahydrofolate biosynthesis in Saccharopolyspora terrae

Class: Cofactor biosynthesis. Proteins placed by automatic annotation (unreviewed entries).

Sub-pathway: 2-amino-4-hydroxy-6-hydroxymethyl-7,8-dihydropteridine diphosphate from 7,8-dihydroneopterin triphosphate
Step 3 of 4: dihydroneopterin aldolase (EC 4.1.2.25). Genes: folB (E1181_13210, A0A4R4VKT7)
  7,8-dihydroneopterin = 6-hydroxymethyl-7,8-dihydropterin + glycolaldehyde [RHEA:10540]
Step 4 of 4: 2-amino-4-hydroxy-6-hydroxymethyldihydropteridine diphosphokinase (EC 2.7.6.3). Genes: folK (E1181_13205, A0A4R4VMC3)
  6-hydroxymethyl-7,8-dihydropterin + ATP = (7,8-dihydropterin-6-yl)methyl diphosphate + AMP + H(+) [RHEA:11412]

Sub-pathway: 7,8-dihydrofolate from 2-amino-4-hydroxy-6-hydroxymethyl-7,8-dihydropteridine diphosphate and 4-aminobenzoate
Step 1 of 2: dihydropteroate synthase (EC 2.5.1.15). Genes: folP (E1181_26285, A0A4R4V709), folP (E1181_13215, A0A4R4VSJ9)
  (7,8-dihydropterin-6-yl)methyl diphosphate + 4-aminobenzoate = 7,8-dihydropteroate + diphosphate [RHEA:19949]

Not placed at a step:
Other members. Genes: folP (E1181_00955, A0A4R4W4X3)
